Cell cycle organisation > mitosis and meiosis > chromosome segregation > microtubule destabilizing motor protein (Kinesin-13)
Helianthus annuus, MapMan bin assignment (PLAZA 5.0)

Identifier: 13.3.2.4
Parent bin: Cell cycle organisation > mitosis and meiosis > chromosome segregation

Genes assigned to this bin (7):
HanXRQChr14g0456081, HanXRQChr03g0081561, HanXRQChr12g0376781, HanXRQChr02g0036171, HanXRQChr13g0412601, HanXRQChr12g0355391, HanXRQChr10g0318601
